L-methionine biosynthesis via salvage pathway in Halomonas chromatireducens

Class: Amino-acid biosynthesis. Proteins placed by automatic annotation (unreviewed entries).

Sub-pathway: S-methyl-5-thio-alpha-D-ribose 1-phosphate from S-methyl-5'-thioadenosine (hydrolase route)
Step 1 of 2: adenosylhomocysteine nucleosidase (EC 3.2.2.9); methylthioadenosine nucleosidase (EC 3.2.2.16). Genes: mtnN_2 (LOKO_01111, A0A109UL95)
  S-methyl-5'-thioadenosine + H2O = 5-(methylsulfanyl)-D-ribose + adenine [RHEA:13617]
  S-adenosyl-L-homocysteine + H2O = S-(5-deoxy-D-ribos-5-yl)-L-homocysteine + adenine [RHEA:17805]
  5'-deoxyadenosine + H2O = 5-deoxy-D-ribose + adenine [RHEA:29859]
